Other types of O-glycan biosynthesis - Tinamus guttatus (white-throated tinamou)
KEGG pathway tgt00514
Organism: Tinamus guttatus (white-throated tinamou) (Eukaryotes > Animals > Birds > Palaeognathae)
The steps and any description are KEGG's general ones. This genome's genes are matched to them by orthology.
Only part of this genome's gene assignments is listed here.
Class: Metabolism > Glycan biosynthesis and metabolism

Reactions
* UDP-alpha-D-galactose + Procollagen 5-hydroxy-L-lysine <=> UDP + 5-(D-Galactosyloxy)-L-lysine-procollagen (R03380, EC 2.4.1.50). Catalysed by collagen beta-1,O-galactosyltransferase: COLGALT1 (104565301), COLGALT2 (104566568).
* UDP-N-acetyl-D-galactosamine + [Protein]-L-serine <=> UDP + Tn antigen (R05907, EC 2.4.1.41). Catalysed by polypeptide N-acetylgalactosaminyltransferase: GALNT14 (104564805), GALNT15 (104566720), GALNT12 (104567892), GALNT18 (104568062), GALNT2 (104569095), GALNT10 (104571246), GALNT5 (104572350), GALNT3 (104573943), GALNT13 (104574576), GALNT11 (104574904), GALNT6 (104574906), GALNT4 (104575599), GALNT17 (104576349), GALNT16 (104576969), GALNT9 (104577277), GALNT8 (104577804), GALNT7 (104578378), GALNT1 (104580767).
* UDP-D-galactose + Tn antigen <=> UDP + Thomsen-Friedenreich antigen (R05908, EC 2.4.1.122). Catalysed by glycoprotein-N-acetylgalactosamine 3-beta-galactosyltransferase: C1GALT1 (104580844); C1GALT1-specific chaperone 1: C1GALT1C1 (104579002).
* Dolichyl phosphate D-mannose + [Protein]-L-serine <=> Dolichyl phosphate + G13027 (R07620, EC 2.4.1.109). Catalysed by dolichyl-phosphate-mannose-protein mannosyltransferase: POMT1 (104566161), POMT2 (104569408).
* UDP-D-xylose + G13051 <=> UDP + G03532 (R09290, EC 2.4.2.42). Catalysed by UDP-D-xylose:beta-D-glucoside alpha-1,3-D-xylosyltransferase: GXYLT2 (104569078), GXYLT1 (104574001).
* GDP-L-fucose + [Protein]-L-serine <=> GDP + G13052 (R09295, EC 2.4.1.221). Catalysed by peptide-O-fucosyltransferase: POFUT1 (104571421), POFUT2 (104580938).
* UDP-N-acetyl-D-glucosamine + G13052 <=> UDP + G13053 (R09296, EC 2.4.1.222). Catalysed by fringe: LFNG (104565619), RFNG (104570229), MFNG (104576737).
* CMP-N-acetylneuraminate + G13054 <=> CMP + G05914 (R09297, EC 2.4.3.6). Catalysed by N-acetyllactosaminide alpha-2,3-sialyltransferase (sialyltransferase 6): ST3GAL3 (104569515).
* CMP-N-acetylneuraminate + G13054 <=> CMP + G10982 (R09298, EC 2.4.3.1). Catalysed by beta-galactoside alpha-2,6-sialyltransferase (sialyltransferase 1): ST6GAL1 (104578397); beta-galactoside alpha-2,6-sialyltransferase (sialyltransferase 2): ST6GAL2 (104574121), 104579524.
* UDP-D-galactose + G13053 <=> UDP + G13054 (R09299, EC 2.4.1.-). Catalysed by beta-1,4-galactosyltransferase 1: B4GALT1 (104578635); beta-1,4-galactosyltransferase 3: B4GALT3 (104566933).
* UDP-N-acetyl-D-glucosamine + [Protein]-L-serine <=> UDP + G12573 (R09304, EC 2.4.1.255). Catalysed by protein O-GlcNAc transferase: OGT (104570348); EGF domain-specific O-GlcNAc transferase: EOGT (104566033).
* UDP-D-glucose + [Protein]-L-serine <=> UDP + G13051 (R09315, EC 2.4.1.376). Catalysed by EGF-domain serine glucosyl/xylosyltransferase: POGLUT1 (104577454).
* UDP-D-glucose + G13052 <=> UDP + G10981 (R09316, EC 2.4.1.-). Catalysed by UDP-glucose:O-linked fucose beta-1,3-glucosyltransferase: B3GLCT (104568365).

Other genes on the map
* POFUT3 (104572781): peptide-O-fucosyltransferase [K09669; EC 2.4.1.221]
* POFUT4 (104564816): peptide-O-fucosyltransferase [K11257; EC 2.4.1.221]
